MapMan bin: External stimuli response > pathogen > defense mechanisms > systemic acquired resistance (SAR) > pipecolic acid metabolism
Species: Lotus japonicus
Database: MapMan bin assignment (PLAZA 5.0)
Identifier: 26.9.3.1.5
Parent bin: External stimuli response > pathogen > defense mechanisms > systemic acquired resistance (SAR)
Child terms with annotated genes: External stimuli response > pathogen > defense mechanisms > systemic acquired resistance (SAR) > pipecolic acid metabolism > aminotransferase (ALD1) (1); External stimuli response > pathogen > defense mechanisms > systemic acquired resistance (SAR) > pipecolic acid metabolism > cyclodeaminase (SARD4) (1); External stimuli response > pathogen > defense mechanisms > systemic acquired resistance (SAR) > pipecolic acid metabolism > pipecolate N-hydroxylase (FMO1) (2); External stimuli response > pathogen > defense mechanisms > systemic acquired resistance (SAR) > pipecolic acid metabolism > pipecolate oxidase (SOX) (1)

External stimuli response > pathogen > defense mechanisms > systemic acquired resistance (SAR) > pipecolic acid metabolism > aminotransferase (ALD1) (1):
- Lj6g0004430

External stimuli response > pathogen > defense mechanisms > systemic acquired resistance (SAR) > pipecolic acid metabolism > cyclodeaminase (SARD4) (1):
- Lj5g0014102

External stimuli response > pathogen > defense mechanisms > systemic acquired resistance (SAR) > pipecolic acid metabolism > pipecolate N-hydroxylase (FMO1) (2):
Lj6g0027799, Lj4g0014539

External stimuli response > pathogen > defense mechanisms > systemic acquired resistance (SAR) > pipecolic acid metabolism > pipecolate oxidase (SOX) (1):
Lj1g0024454
